Organism: Salinihabitans flavidus. Proteins placed by automatic annotation (unreviewed entries).

Member: dTDP-4-dehydrorhamnose 3,5-epimerase (EC 5.1.3.13). Genes: SAMN04490248_12421 (A0A1H8V340)
  dTDP-4-dehydro-6-deoxy-alpha-D-glucose = dTDP-4-dehydro-beta-L-rhamnose [RHEA:16969]
Member: dTDP-4-dehydrorhamnose reductase (EC 1.1.1.133). Genes: SAMN04490248_12423 (A0A1H8V202)
  dTDP-beta-L-rhamnose + NADP(+) = dTDP-4-dehydro-beta-L-rhamnose + NADPH + H(+) [RHEA:21796]

Pathway: dTDP-L-rhamnose biosynthesis (carbohydrate biosynthesis) in Salinihabitans flavidus.
